Organism: Anthoceros agrestis
Source: MapMan bin assignment (PLAZA 5.0)

Small component SAE1 (1):
AagrBONN_evm.TU.Sc2ySwM_117.2260

Large component SAE2 (1):
AagrBONN_evm.TU.Sc2ySwM_368.2571

MapMan bin: Protein homeostasis > ubiquitin-proteasome system > ubiquitin-fold protein conjugation > SUMO conjugation (sumoylation) > SUMO activating E1 heterodimer
Identifier: 19.2.2.2.2
Parent bin: Protein homeostasis > ubiquitin-proteasome system > ubiquitin-fold protein conjugation > SUMO conjugation (sumoylation)
Child terms with annotated genes: Protein homeostasis > ubiquitin-proteasome system > ubiquitin-fold protein conjugation > SUMO conjugation (sumoylation) > SUMO activating E1 heterodimer > small component SAE1 (1); Protein homeostasis > ubiquitin-proteasome system > ubiquitin-fold protein conjugation > SUMO conjugation (sumoylation) > SUMO activating E1 heterodimer > large component SAE2 (1)
